Cytokinins 9-N-glucoside biosynthesis

Organism: Cannabis sativa subsp. indica
Source: Plant Reactome R-CSK-1119375; GO: cytokinin biosynthetic process (GO:0009691)

Inferred computationally, by protein orthology, from the curated rice pathway; names of forms and residue numbers follow that pathway's proteins.

Parent pathway: Hormone signaling, transport, and metabolism

Steps (the source gives no order):

Reaction 1: trans-zeatin+UDP-D-glucose->trans-zeatin-9-N-glucoside+UDP
Equation: trans-zeatin + UDP-Glc -> trans-zeatin-9-N-glucoside + UDP
Takes place in: cytosol
Where:
  UDP-Glc = UDP-alpha-D-glucose(2-)
  trans-zeatin-9-N-glucoside = 9-(alpha-D-glucosyl)-trans-zeatin

Reaction 2: dihydrozeatin+UDP-D-glucose->dihydrozeatin-9-N-glucoside+UDP
Equation: dihydrozeatin + UDP-Glc -> dihydrozeatin-9-N-glucoside + UDP
Takes place in: cytosol
Where:
  dihydrozeatin-9-N-glucoside = 9-(alpha-D-glucosyl)dihydrozeatin

Reaction 3: isopentenyladenine+UDP-D-glucose->isopentenyladenine-9-N-glucoside+UDP
Equation: isopentenyladenine + UDP-Glc -> isopentenyladenine-9-N-glucoside + UDP
Takes place in: cytosol
Catalyst: UDP glucosyltransferase, hexosyltransferase activity (EC 2.4.1)
Where:
  isopentenyladenine = N(6)-dimethylallyladenine
  isopentenyladenine-9-N-glucoside = 9-(alpha-D-glucosyl)-N(6)-isopentenyladenine
  UDP glucosyltransferase = any of Homologues of UDP-glucoronosyl and UDP-glucosyl transferase domain containing protein (LOC_OS07G13660.1), Homologues of UDP-glucoronosyl and UDP-glucosyl transferase (LOC_OS02G11640.1)
  Homologues of UDP-glucoronosyl and UDP-glucosyl transferase domain containing protein (LOC_OS07G13660.1) = any of PK01666.1, PK09104.1, PK18565.1
  Homologues of UDP-glucoronosyl and UDP-glucosyl transferase (LOC_OS02G11640.1) = any of PK07635.1, PK14622.1, PK13255.1, PK14852.1, PK16973.1, PK01502.1, PK06586.1, PK16789.1, PK24765.1, PK10834.1

Reaction 4: benzyladenine+UDP-D-glucose->benzyladenine-9-N-glucoside+UDP
Equation: benzyladenine + UDP-Glc -> benzyladenine-9-N-glucoside + UDP
Takes place in: cytosol
Where:
  benzyladenine = N-benzyladenine
  benzyladenine-9-N-glucoside = N-benzyl-9-(alpha-D-glucosyl)adenine

Reaction 5: kinetin+UDP-D-glucose->kinetin-9-N-glucoside+UDP
Equation: kinetin + UDP-Glc -> kinetin-9-N-glucoside + UDP
Takes place in: cytosol
Where:
  kinetin-9-N-glucoside = 9-(alpha-D-glucosyl)kinetin

Reaction 6: cis-zeatin+UDP-D-glucose->cis-zeatin-9-N-glucoside+UDP
Equation: cis-zeatin + UDP-Glc -> cis-zeatin-9-N-glucoside + UDP
Takes place in: cytosol
Where:
  cis-zeatin-9-N-glucoside = 9-(alpha-D-glucosyl)-cis-zeatin

Members (13): PK01502.1, PK01666.1, PK06586.1, PK07635.1, PK09104.1, PK10834.1, PK13255.1, PK14622.1, PK14852.1, PK16789.1, PK16973.1, PK18565.1, PK24765.1